# RNA processing > RNA 3'-end processing > mRNA polyadenylation > Cleavage and Polyadenylation Specificity Factor (CPSF) complex > component Fip1

Organism: Panicum hallii
Source: MapMan bin assignment (PLAZA 5.0)

Genes assigned to this bin (1):
- Pahal.9G106700

Identifier: 16.3.1.2.6
Parent bin: RNA processing > RNA 3'-end processing > mRNA polyadenylation > Cleavage and Polyadenylation Specificity Factor (CPSF) complex
